# Bacterial secretion system - Chlamydia suis
KEGG pathway csui03070
Organism: Chlamydia suis (Prokaryotes > Bacteria > Chlamydiota > Chlamydia)
The steps and any description are KEGG's general ones. This genome's genes are matched to them by orthology.
Class: Environmental Information Processing > Membrane transport

Gram-negative bacteria secrete a wide range of proteins whose functions include biogenesis of organelles, such as pilli and flagella, nutrient acquisition, virulence, and efflux of drugs and other toxins. Six distinct secretion systems have been shown to mediate protein export through the inner and outer membranes of Gram-negative bacteria. These pathways are highly conserved throughout the Gram-negative bacterial species. In Gram-positive bacteria, secreted proteins are commonly translocated across the single membrane by the Sec pathway or the two-arginine (Tat) pathway.

## Genes
  sctC (Chls_049): Type III secretion protein SctC [K03219]
  copN (Chls_386): Low Calcium Response E (CopN) (Type III secreted protein SctW) [K04058]
  sctJ (Chls_909): Type III secretion protein SctJ [K03222]
  sctR (Chls_912): Type III secretion inner membrane protein SctR [K03226]
  sctS (Chls_913): hypothetical protein [K03227]
  sctT (Chls_914): Type III secretion inner membrane protein SctT [K03228]
  sctU (Chls_388): Type III secretion inner membrane protein similar to flagellar export components [K03229]
  lcrD (Chls_387): Low Calcium Response D (Type III secretion inner membrane protein SctV) [K03230]
  sctN (Chls_044): Type III secretion cytoplasmic ATP synthase [K03224; EC 7.4.2.8]
  sctL (Chls_911): Type III secretion translocase SctL [K03223]
  gspD (Chls_922): General secretion pathway protein D [K02453]
  gspF (Chls_920): General secretion pathway protein F [K02455]
  gspE (Chls_921): General secretion pathway protein E [K02454; EC 7.4.2.8]
  secD_F (Chls_787): Protein translocase subunit SecD / Protein translocase subunit SecF [K12257]
  secE (Chls_640): Protein translocase subunit SecE [K03073]
  secG (Chls_677): Protein translocase membrane subunit SecG [K03075]
  secY (Chls_855): Protein translocase subunit SecY [K03076]
  yajC (Chls_140): Protein translocase subunit YajC [K03210]
  oxaA (Chls_566): short form OxaI-like [K03217]
  secA (Chls_081): Protein translocase subunit SecA [K03070; EC 7.4.2.8]
  ftsY (Chls_227): Signal recognition particle receptor FtsY [K03110]
  ffh (Chls_319): Signal recognition particle protein Ffh [K03106; EC 3.6.5.4]
